7-cyano-7-deazaguanine biosynthesis in Methylobacterium tarhaniae

Class: Purine metabolism. Proteins placed by automatic annotation (unreviewed entries).

Member: 6-carboxytetrahydropterin synthase (EC 4.1.2.50). Genes: VQ03_24855 (A0A0J6SJ15), VQ03_09455 (A0A0J6T6N3)
  7,8-dihydroneopterin 3'-triphosphate + H2O = 6-carboxy-5,6,7,8-tetrahydropterin + triphosphate + acetaldehyde + 2 H(+) [RHEA:27966]
Member: 7-carboxy-7-deazaguanine synthase (EC 4.3.99.3). Genes: queE (VQ03_24860, A0A0J6SJS0)
  6-carboxy-5,6,7,8-tetrahydropterin + H(+) = 7-carboxy-7-carbaguanine + NH4(+) [RHEA:27974]
Member: 7-cyano-7-deazaguanine synthase (EC 6.3.4.20). Genes: queC (VQ03_17385, A0A0J6VHI6)
  7-carboxy-7-carbaguanine + NH4(+) + 2 ATP = 7-cyano-7-carbaguanine + 2 AMP + 2 diphosphate + 2 H(+) [RHEA:27982]
